A KEGG organism pathway
Organism: Dipodomys ordii (Ord's kangaroo rat) (Eukaryotes > Animals > Mammals > Rodents)
Genes are placed on KEGG's reference pathway by orthology. The organism may not use every step.

Interactions and regulation (reference wiring, genes placed by orthology)
- Key: -> activation, -| inhibition, => induced expression, =| repressed expression, --- binding, -+- dissociation, ..> indirect effect, -/- lost interaction, ... state change.
- Fcgr3a -> Syk
- Syk -> Map3k7/106001529 [MAP3K7]
- Map3k7/106001529 [MAP3K7] -> Map2k1/Map2k2 (phosphorylation)
- Map2k1/Map2k2 -> Mapk3/Mapk1 (phosphorylation)
- Mapk3/Mapk1 -> the complex of Cybb + 105983000 [CYBA] + Ncf1 + Ncf2 + Rac1/Rac2 + Ncf4 (indirect effect)
- the complex of Cybb + 105983000 [CYBA] + Ncf1 + Ncf2 + Rac1/Rac2 + Ncf4 -> Hydrogen peroxide/Superoxide
- Raf1 -> Map2k1/Map2k2 (phosphorylation)
- Tlr7/Tlr8 -> the complex of Cybb + 105983000 [CYBA] + Ncf1 + Ncf2 + Rac1/Rac2 + Ncf4 (indirect effect)
- 12-O-Tetradecanoylphorbol 13-acetate -> Prkca/Prkcb/Prkcg (indirect effect)
- Prkca/Prkcb/Prkcg -> Atg7
- Prkca/Prkcb/Prkcg -> the complex of Cybb + 105983000 [CYBA] + Ncf1 + Ncf2 + Rac1/Rac2 + Ncf4 (indirect effect)
- Src -> 105984812 [FCGR1A]; 105996461 [FCGR2A]; Itgam/Itgb2/105993977 [ITGB2]; Itgal/Itgb2/105993977 [ITGB2]; Clec7a; Itgam; C5ar1
- 105996461 [FCGR2A] --- Syk
- Syk -> Plcb2 group (Plcb2, Plcb1, Plcb4, Plcb3, Plcg1, Plcg2); Pik3cd group (Pik3cd, Pik3cb, Pik3ca, Pik3r1, Pik3r3, 106000559 [PIK3CA_B_D])
- Syk -> Mapk3/Mapk1 (indirect effect)
- Plcb2 group -> Diacylglycerol; D-myo-Inositol 1,4,5-trisphosphate
- Diacylglycerol -> Prkca/Prkcb/Prkcg
- Pik3cd group -> Phosphatidylinositol-3,4,5-trisphosphate
- Phosphatidylinositol-3,4,5-trisphosphate -> Akt1/Akt3/Akt2; Nfkb1/Rela
- Akt1/Akt3/Akt2 -> Mtor (indirect effect)
- Mtor -> Atg7 (indirect effect)
- Clec7a --- Syk
- Itgal/Itgb2/105993977 [ITGB2] --- Syk
- Itgam/Itgb2/105993977 [ITGB2] --- Syk
- C5ar1 --- Syk
- C5ar1 -> Calcium cation (indirect effect)
- Calcium cation -> Padi4 (indirect effect)
- Padi4 ... Padi4
- Itgam --- Syk
- Itgam -> Calcium cation (indirect effect)
- Vdac1 group (Vdac1, Vdac2, Vdac3, Slc25a5, Slc25a4, Slc25a31, Ppif) -> Hydrogen peroxide/Superoxide (indirect effect)
- Mpo ... Mpo
- beta-D-Glucan -> Itgam/Itgb2/105993977 [ITGB2]; Itgal/Itgb2/105993977 [ITGB2]
- beta-D-Glucan -> Clec7a
- Mannan -> Itgam/Itgb2/105993977 [ITGB2]; Itgal/Itgb2/105993977 [ITGB2]
- Formylmethionyl-leucyl-phenylalanine methyl ester -> Fpr1/Fpr2
- Fpr1/Fpr2 -> Plcb2 group; Pik3cd group (indirect effect)
- C3 -> Itgam
- 105996124 [C5] -> C5ar1
- Lipopolysaccharide -> Tlr2; Tlr4
- Tlr4 -> Mapk13/Mapk14/105992729 [P38] (indirect effect)
- Tlr2 -> Mapk3/Mapk1 (indirect effect)
- the complex of Itga2b + Itgb3 --- Fga/Fgb/Fgg
- Fga/Fgb/Fgg --- Itgam/Itgb2/105993977 [ITGB2]
- Hmgb1 -> Tlr2; Tlr4
- Vwf --- Itgam/Itgb2/105993977 [ITGB2]
- Casp5 -> Gsdmd
- 105985139 [SELP] -> Selplg
- Hmgb1 -> Ager
- 105980798 [CASP1] -> Gsdmd

Genes
- Pik3cd (105999080): phosphatidylinositol 4,5-bisphosphate 3-kinase catalytic subunit delta isoform isoform X1 [K00922; EC 2.7.1.153]
- Pik3cb (105999614): phosphatidylinositol 4,5-bisphosphate 3-kinase catalytic subunit beta isoform [K00922; EC 2.7.1.153]
- 106000559: phosphatidylinositol 4,5-bisphosphate 3-kinase catalytic subunit delta isoform-like isoform X1 [K00922; EC 2.7.1.153]
- Pik3ca (106001473): phosphatidylinositol 4,5-bisphosphate 3-kinase catalytic subunit alpha isoform isoform X1 [K00922; EC 2.7.1.153]
- Plcg1 (105981663): 1-phosphatidylinositol 4,5-bisphosphate phosphodiesterase gamma-1 [K01116; EC 3.1.4.11]
- 105992486: cathepsin G-like [K01319; EC 3.4.21.20]
- 105980798: caspase-1-like isoform X1 [K01370; EC 3.4.22.36]
- Nfkb1 (105991225): nuclear factor NF-kappa-B p105 subunit [K02580]
- Pik3r1 (105985370): phosphatidylinositol 3-kinase regulatory subunit alpha isoform X1 [K02649]
- Pik3r3 (105986178): phosphatidylinositol 3-kinase regulatory subunit gamma [K02649]
- Prkca (106003156): protein kinase C alpha type [K02677; EC 2.7.11.13]
- Vwf (105991038): von Willebrand factor [K03900]
- Fga (105995857): fibrinogen alpha chain [K03903]
- Fgb (105995829): fibrinogen beta chain [K03904]
- Fgg (105995881): fibrinogen gamma chain [K03905]
- C3 (105990428): complement C3 [K03990]
- 105996124: LOW QUALITY PROTEIN: complement C5-like [K03994]
- C5ar1 (105998120): C5a anaphylatoxin chemotactic receptor 1 [K04010]
- Fpr1 (105994124): formyl peptide receptor 1 [K04172]
- Fpr2 (105994125): formyl peptide receptor-like [K04173]
- Raf1 (105981244): RAF proto-oncogene serine/threonine-protein kinase [K04366; EC 2.7.11.1]
- Map2k1 (105981136): dual specificity mitogen-activated protein kinase kinase 1 [K04368; EC 2.7.12.2]
- Map2k2 (105990471): dual specificity mitogen-activated protein kinase kinase 2 [K04369; EC 2.7.12.2]
- Mapk3 (105981830): mitogen-activated protein kinase 3 [K04371; EC 2.7.11.24]
- Mapk1 (105997225): mitogen-activated protein kinase 1 [K04371; EC 2.7.11.24]
- Rac1 (105990882): ras-related C3 botulinum toxin substrate 1 [K04392]
- Casp5 (105980799): caspase-5 isoform X1 [K04394; EC 3.4.22.57, 3.4.22.64]
- Map3k7 (105985880): mitogen-activated protein kinase kinase kinase 7 isoform X1 [K04427; EC 2.7.11.25]
- 106001529: LOW QUALITY PROTEIN: mitogen-activated protein kinase kinase kinase 7-like [K04427; EC 2.7.11.25]
- 105992729: mitogen-activated protein kinase 12 [K04441; EC 2.7.11.24]
- Mapk13 (105995746): mitogen-activated protein kinase 13 [K04441; EC 2.7.11.24]
- Mapk14 (105995771): mitogen-activated protein kinase 14 isoform X1 [K04441; EC 2.7.11.24]
- Akt1 (105983045): RAC-alpha serine/threonine-protein kinase [K04456; EC 2.7.11.1]
- Akt3 (105986533): RAC-gamma serine/threonine-protein kinase isoform X1 [K04456; EC 2.7.11.1]
- Akt2 (105998099): RAC-beta serine/threonine-protein kinase [K04456; EC 2.7.11.1]
- Rela (105989242): transcription factor p65 isoform X1 [K04735]
- Clcn3 (105992520): chloride channel 3/4/5 [K05012]
- Clcn4 (105997683): chloride channel 3/4/5 [K05012]
- Clcn5 (105997866): chloride channel 3/4/5 [K05012]
- Tlr7 (105997681): toll-like receptor 7 isoform X1 [K05404]
- Actb (105990935): actin, cytoplasmic 1 [K05692]
- Actg1 (105998427): actin, cytoplasmic 2 [K05692]
- Src (105981781): proto-oncogene tyrosine-protein kinase Src [K05704; EC 2.7.10.2]
- Itgal (105982178): integrin alpha L [K05718]
- Syk (105993222): tyrosine-protein kinase SYK isoform X1 [K05855; EC 2.7.10.2]
- Plcb2 (105981148): 1-phosphatidylinositol 4,5-bisphosphate phosphodiesterase beta-2 [K05858; EC 3.1.4.11]
- Plcb1 (105981715): 1-phosphatidylinositol 4,5-bisphosphate phosphodiesterase beta-1 isoform X1 [K05858; EC 3.1.4.11]
- Plcb4 (105981749): 1-phosphatidylinositol 4,5-bisphosphate phosphodiesterase beta-4 [K05858; EC 3.1.4.11]
- Plcb3 (105989246): 1-phosphatidylinositol 4,5-bisphosphate phosphodiesterase beta-3 [K05858; EC 3.1.4.11]
- Plcg2 (105982979): 1-phosphatidylinositol 4,5-bisphosphate phosphodiesterase gamma-2 [K05859; EC 3.1.4.11]
- Vdac1 (105996772): voltage-dependent anion-selective channel protein 1 [K05862]
- Slc25a5 (105988303): ADP/ATP translocase 2 [K05863]
- Slc25a4 (105992756): ADP/ATP translocase 1 [K05863]
- Slc25a31 (105999757): ADP/ATP translocase 4 [K05863]
- Hdac1 (105988767): histone deacetylase 1 [K06067; EC 3.5.1.98]
- Hdac2 (105998184): histone deacetylase 2 isoform X1 [K06067; EC 3.5.1.98]
- Gp1ba (105983299): platelet glycoprotein Ib alpha chain [K06261]
- Itgam (105982150): integrin alpha M [K06461]
- Fcgr3a (105996451): low affinity immunoglobulin gamma Fc receptor III [K06463]
- 105993977: integrin beta 2 [K06464]
- Itgb2 (105998230): integrin beta 2 [K06464]
- 105996461: low affinity immunoglobulin gamma Fc receptor II-a [K06472]
- Itga2b (105997503): integrin alpha-IIb [K06476]
- Itgb3 (105998521): integrin beta-3 [K06493]
- 105985139: selectin, platelet [K06496]
- 105984812: high affinity immunoglobulin gamma Fc receptor I [K06498]
- Selplg (105984131): selectin P ligand [K06544]
- Mtor (105997410): serine/threonine-protein kinase mTOR [K07203; EC 2.7.11.1]
- Rac2 (105992088): ras-related C3 botulinum toxin substrate 2 [K07860]
- 105983000: cytochrome b-245 light chain [K08009]
- Ncf2 (105985293): neutrophil cytosolic factor 2 [K08010]
- Ncf1 (105998497): neutrophil cytosolic factor 1 [K08011]
- Ncf4 (105991968): neutrophil cytosolic factor 4 [K08012]
- Atg7 (105981218): LOW QUALITY PROTEIN: ubiquitin-like modifier-activating enzyme ATG7 [K08337]
- Ppif (105992650): peptidyl-prolyl cis-trans isomerase F, mitochondrial [K09565; EC 5.2.1.8]
- Aqp9 (105980957): aquaporin-9 [K09877]
- Clec7a (106001089): C-type lectin domain family 7 member A [K10074]
- Tlr2 (105995883): toll-like receptor 2 [K10159]
- Tlr4 (105996175): toll-like receptor 4 isoform X1 [K10160]
- Tlr8 (105997671): toll-like receptor 8 [K10170]
- Mpo (105983334): myeloperoxidase [K10789; EC 1.11.2.2]
- Hmgb1 (105993914): high mobility group protein B1 isoform X1 [K10802]
- 105983804: histone H2A-Bbd type 1-like [K11251]
- 105996991: histone H2A type 1 [K11251]
- 106000021: histone H2A type 1 [K11251]
- 106000043: histone H2A-beta, sperm [K11251]
- 105996994: histone H2B type 1 [K11252]
- 105997008: histone H2B type 1-like [K11252]
- 106000028: histone H2B type 1 [K11252]
- 106000029: histone H2B type 1 [K11252]
- 105984791: histone H3 [K11253]
- H3f3b (106003099): histone H3.3 [K11253]
- 105997053: histone H4 [K11254]
- Hat1 (105996541): histone acetyltransferase type B catalytic subunit isoform X1 [K11303; EC 2.3.1.48]
- Hdac3 (105988738): histone deacetylase 3 [K11404; EC 3.5.1.98]
- 106000648: histone deacetylase 8-like [K11405; EC 3.5.1.98]
- 106000662: histone deacetylase 8 [K11405; EC 3.5.1.98]
- Hdac4 (105991595): histone deacetylase 4 [K11406; EC 3.5.1.98]
- Hdac5 (105997563): histone deacetylase 5 isoform X1 [K11406; EC 3.5.1.98]
- Hdac6 (105997816): histone deacetylase 6 [K11407; EC 3.5.1.98]
- 105997827: histone deacetylase 6-like isoform X1 [K11407; EC 3.5.1.98]
- Hdac7 (105987530): histone deacetylase 7 isoform X1 [K11408; EC 3.5.1.98]
- Hdac9 (105991399): histone deacetylase 9 isoform X1 [K11409; EC 3.5.1.98]
- Hdac11 (105981412): histone deacetylase 11 [K11418; EC 3.5.1.98]
- Camp (105994613): cathelicidin antimicrobial peptide [K13916]
- Vdac2 (105992684): voltage-dependent anion-selective channel protein 2 [K15040]
- Vdac3 (105993234): voltage-dependent anion-selective channel protein 3 [K15041]
- Hdac10 (105992739): histone deacetylase 10 isoform X1 [K18671; EC 3.5.1.98]
- Prkcb (105981822): protein kinase C beta type [K19662; EC 2.7.11.13]
- Prkcg (105994311): protein kinase C gamma type isoform X1 [K19663; EC 2.7.11.13]
- Ager (105999851): receptor for advanced glycosylation end products [K19722]
- Gsdmd (105999020): gasdermin-D isoform X1 [K20917]
- Cybb (105993486): cytochrome b-245 heavy chain [K21421; EC 1.-.-.-]
- Padi4 (105998607): protein-arginine deiminase type-4 isoform X1 [K24669; EC 3.5.3.15]

This pathway is Neutrophil extracellular trap formation - Dipodomys ordii (Ord's kangaroo rat).
KEGG pathway dord04613
Class: Organismal Systems > Immune system
